AMP biosynthesis via salvage pathway in Paenirhizobium naphthalenivorans

Class: Purine metabolism. Proteins placed by automatic annotation (unreviewed entries).

Sub-pathway: AMP from ADP
Step 1 of 1: adenylate kinase (EC 2.7.4.3). Genes: adk (RNA01_41000, A0A512HNY5)
  AMP + ATP = 2 ADP [RHEA:12973]

Sub-pathway: AMP from adenine
Step 1 of 1: adenine phosphoribosyltransferase (EC 2.4.2.7). Genes: apt (RNA01_08750, A0A512HEQ7)
  AMP + diphosphate = 5-phospho-alpha-D-ribose 1-diphosphate + adenine [RHEA:16609]
